Regulon: Cagra.3745s0008 targets
Species: Capsella grandiflora
Database: PlantRegMap
Method: promoter motif matches that lie in conserved elements or pass the FunTFBS conservation filter

Targets with a functional binding site (FunTFBS) (14):
Cagra.0824s0006, Cagra.2406s0001, Cagra.2179s0035, Cagra.0824s0007, Cagra.1777s0028, Cagra.8209s0006, Cagra.10221s0020, Cagra.0568s0018, Cagra.3924s0013, Cagra.0568s0109, Cagra.1742s0011, Cagra.1873s0003, Cagra.2235s0029, Cagra.2235s0028

Targets with a motif in a conserved element (66):
Cagra.15822s0007, Cagra.3346s0025, Cagra.0316s0071, Cagra.3517s0013, Cagra.0860s0011, Cagra.0306s0002, Cagra.6942s0026, Cagra.2306s0009, Cagra.0993s0056, Cagra.3641s0025, Cagra.4686s0012, Cagra.1268s0028, Cagra.0062s0034, Cagra.0096s0073, Cagra.2350s0068, Cagra.0605s0018, Cagra.2460s0035, Cagra.6594s0017, Cagra.3807s0012, Cagra.5414s0045, Cagra.3527s0032, Cagra.1517s0003, Cagra.0926s0123, Cagra.1013s0032, Cagra.1968s0012,
Cagra.0202s0028, Cagra.1742s0041, Cagra.1597s0015, Cagra.3954s0013, Cagra.0062s0038, Cagra.2471s0045, Cagra.4326s0004, Cagra.0683s0006, Cagra.0891s0047, Cagra.0077s0019, Cagra.10399s0006, Cagra.4306s0008, Cagra.20132s0010, Cagra.2240s0032, Cagra.2961s0012, Cagra.2111s0004, Cagra.2231s0002, Cagra.0605s0038, Cagra.0149s0011, Cagra.1561s0063, Cagra.3519s0015, Cagra.0053s0022, Cagra.3675s0008, Cagra.1517s0004, Cagra.0380s0048,
Cagra.0612s0033, Cagra.4243s0024, Cagra.1383s0015, Cagra.2098s0018, Cagra.2238s0028, Cagra.1508s0172, Cagra.15036s0037, Cagra.0056s0020, Cagra.1655s0021, Cagra.0839s0006, Cagra.0562s0047, Cagra.1671s0210, Cagra.0650s0009, Cagra.4306s0014, Cagra.0925s0011, Cagra.2007s0019
